# Mt2
Organism: Rattus norvegicus (translated from human by orthology)
Evidence: text mining, prediction, high-throughput screens or automatic expansion of pathway diagrams; not curated as such by hand
Identifier: P04355
Protein name: Metallothionein-2

Text-mined or predicted regulation:
A6JNM5 activates (majority of sources) or inhibits Mt2 [ExTRI, GEREDB; PMID 12417732, 16329111, 22905112]
Sp1 (Transcription factor Sp1) induces transcription of Mt2 [ENCODE-distal, ExTRI, TFactS, TRRD, DoRothEA confidence D; PMID 10597227, 10884303, 3683394]
A0A0G2JTJ9 induces transcription of Mt2 [ExTRI; PMID 11844796]
A6HC66 induces transcription of Mt2 [ExTRI; PMID 18337454]
A6K0P9 induces transcription of Mt2 [ExTRI; PMID 18512762]
Cxxc1 induces transcription of Mt2 [ExTRI; PMID 20139074]
Dnmt3a (DNA (cytosine-5)-methyltransferase 3A) induces transcription of Mt2 [ExTRI; PMID 12417732]
Jun (Transcription factor Jun) induces transcription of Mt2 [ENCODE-proximal, ExTRI, RegNetwork, TFactS, TRED, TRRD, DoRothEA confidence D; PMID 2826241]
Lmo2 induces transcription of Mt2 [ExTRI; PMID 7544155]
Myc (Myc proto-oncogene protein) represses transcription of Mt2 [ARACNe-GTEx, GEREDB, RegNetwork, TRED, DoRothEA confidence D; PMID 3678827]
Nfe2l2 (Nuclear factor erythroid 2-related factor 2) induces transcription of Mt2 [ExTRI; PMID 24462598]
Nfia induces transcription of Mt2 [GEREDB; PMID 9325160]
Spi1 induces transcription of Mt2 [ENCODE-distal, ExTRI; PMID 20139074]
Zfp410 induces transcription of Mt2 [ExTRI; PMID 8360257]
Transcription factors without a cited paper, each regulates transcription of Mt2: A0A8I5ZMQ8, A6IHU9, Egr1, Ets1, Gata3, Mitf, Prdm14 [PAZAR, DoRothEA confidence D]; A6IXY6, A6JNT8, Suz12 [ENCODE-proximal]; Ep300, Rxra [ENCODE-distal]; Esr1 [ARACNe-GTEx, PAZAR, DoRothEA confidence D]; Etv1, Prdm1 [ReMap, DoRothEA confidence D]; Foxa1 [ENCODE-distal, PAZAR, DoRothEA confidence D]; Gata2, Tfap2c [ENCODE-proximal, PAZAR, DoRothEA confidence D]; Jund [ENCODE-distal, ENCODE-proximal]; Tfap2a [ENCODE-proximal, RegNetwork, TRED, DoRothEA confidence D]
Transcription factors without a cited paper, each induces transcription of Mt2: Hnf4a [ENCODE-distal, PAZAR, TRRUST, DoRothEA confidence D]
Transcription factors without a cited paper, each represses transcription of Mt2: Nr2f1 [TRRUST, DoRothEA confidence D]